Pathway: Wnt signaling pathway - Notechis scutatus (mainland tiger snake)
KEGG pathway nss04310
Organism: Notechis scutatus (mainland tiger snake) (Eukaryotes > Animals > Reptiles > Squamata)
Genes are placed on KEGG's reference pathway by orthology. The organism may not use every step.
Class: Environmental Information Processing > Signal transduction

Interactions and regulation (reference wiring, genes placed by orthology)
- RSPO2/RSPO3/RSPO4 is linked to LGR4/LGR6 (relation type not given).
- RSPO2/RSPO3/RSPO4 inhibits RNF43 and ZNRF3.
- ZNRF3 inhibits FZD2 group (FZD2, FZD3, FZD4, FZD8, FZD5, FZD6, FZD7, FZD1, FZD9, FZD10).
- FZD2 group acts indirectly on DVL3/DVL2.
- DVL3/DVL2 inhibits GSK3B.
- DVL3/DVL2 binds CSNK2A2/CSNK2B.
- GSK3B binds 113428225 [FRAT2].
- GSK3B inhibits CTNNB1/113428029 [CTNNB1] by phosphorylation.
- 113428225 [FRAT2] binds DVL3/DVL2.
- CTNNB1/113428029 [CTNNB1] activates TCF7 group (TCF7, TCF7L1, TCF7L2, LEF1).
- TCF7 group induces expression of MYC, JUN, FOSL1, CCND1/CCND3 and 113417301 [MMP7]/113417307 [MMP7].
- RNF43 inhibits FZD2 group.
- PORCN activates WNT2B group (WNT2B, WNT3, WNT3A, WNT4, WNT5B, WNT5A, WNT6, WNT7A, WNT7B, WNT9B, WNT9A, WNT10A, WNT10B, WNT16, WNT1).
- WNT2B group activates FZD2 group and LRP5/LRP6.
- LRP5/LRP6 binds FZD2 group.
- CER1 inhibits WNT2B group.
- NOTUM inhibits WNT2B group.
- SERPINF1 inhibits LRP5/LRP6.
- SFRP2 group (SFRP2, FRZB, SFRP4, SFRP5) inhibits WNT2B group and FZD2 group.
- CXXC4 inhibits DVL3/DVL2.
- PRKACA/PRKACB binds PSEN1.
- PRKACA/PRKACB inhibits GSK3B.
- PRKACA/PRKACB phosphorylates CTNNB1/113428029 [CTNNB1].
- PSEN1 activates CTNNB1/113428029 [CTNNB1].
- CSNK1A1 binds AXIN1/AXIN2 and CTNNB1/113428029 [CTNNB1].
- AXIN1/AXIN2 binds CSNK1E, DVL3/DVL2, GSK3B, APC/APC2 and CTNNB1/113428029 [CTNNB1].
- APC/APC2 binds CTNNB1/113428029 [CTNNB1] and DVL3/DVL2.
- LZTS2 inhibits CTNNB1/113428029 [CTNNB1].
- MAP3K7 phosphorylates NLK/113421730 [NLK].
- NLK/113421730 [NLK] inhibits TCF7 group by phosphorylation.
- CHD8/113427052 [CHD8] inhibits CTNNB1/113428029 [CTNNB1].
- RUVBL1 binds TCF7 group and CTNNB1/113428029 [CTNNB1].
- SMAD4 activates TCF7 group.
- CREBBP/EP300 binds TCF7 group.
- WIF1 inhibits WNT2B group.
- DKK2/DKK1/DKK4 inhibits LRP5/LRP6.
- SOST inhibits LRP5/LRP6.
- 113415001 [BAMBI] activates LRP5/LRP6 and FZD2 group by binding.
- 113415001 [BAMBI] activates DVL3/DVL2.
- APCDD1L/APCDD1 inhibits WNT2B group and LRP5/LRP6.
- NKD1 activates DVL3/DVL2.
- NKD1 inhibits DVL3/DVL2.
- DVL3/DVL2 acts indirectly on RAC1 group (RAC1, RAC2, RAC3, 113432389 [RAC1]).
- DVL3/DVL2 binds VANGL2 and PRICKLE1/APEX2/PRICKLE2.
- PRICKLE1/APEX2/PRICKLE2 binds VANGL2.
- RAC1 group activates MAPK10/MAPK9/MAPK8.
- SENP2 inhibits DVL3/DVL2.
- TP53 acts indirectly on SIAH1.
- SIAH1 binds CACYBP and CTNNB1/113428029 [CTNNB1].
- CACYBP binds SKP1.
- SKP1 binds TBL1XR1/TBL1X.
- TBL1XR1/TBL1X binds APC/APC2.
- TBL1XR1/TBL1X ubiquitinates CTNNB1/113428029 [CTNNB1].
- APC/APC2 binds SKP1.
- FBXW11/BTRC ubiquitinates CTNNB1/113428029 [CTNNB1].
- FBXW11/BTRC binds SKP1.
- SKP1 binds CUL1.
- CUL1 binds RBX1.
- CTNNBIP1 inhibits CTNNB1/113428029 [CTNNB1].
- MCC inhibits CCAR2.
- CCAR2 inhibits SIRT1.
- SIRT1 inhibits CTNNB1/113428029 [CTNNB1].
- SOX17 inhibits TCF7 group.
- CTBP2/CTBP1/113415788 [CTBP] inhibits TCF7 group.
- TLE1 group (TLE1, TLE3, 113416838 [GRO], 113429586 [GRO]) inhibits TCF7 group.
- CTNND2 inhibits TCF7 group.
- RHOA/113422967 [RHOA] acts indirectly on MAPK10/MAPK9/MAPK8.
- RHOA/113422967 [RHOA] dissociates from DAAM1/DAAM2.
- RHOA/113422967 [RHOA] activates ROCK2.
- DAAM1/DAAM2 binds DVL3/DVL2.
- FZD2 group binds GPC4, ROR1/ROR2 and RYK.
- INVS binds DVL3/DVL2.
- WNT5B/WNT5A activates FZD2 group.
- FZD2 group acts indirectly on PLCB2/PLCB4/PLCB1.
- PLCB2/PLCB4/PLCB1 is linked to CAMK2D group (CAMK2D, CAMK2B, CAMK2G, CAMK2A), PPP3CA/PPP3CC/PPP3R1 and PRKCA/PRKCB/PRKCG via Calcium cation.
- PPP3CA/PPP3CC/PPP3R1 dephosphorylates NFATC1 group (NFATC1, NFATC2, NFATC3, NFATC4).

Genes
- PORCN (113417778): protein-serine O-palmitoleoyltransferase porcupine isoform X1 [K00181; EC 2.3.1.250]
- WNT2B (113416964): wingless-type MMTV integration site family, member 2 [K00182]
- WNT3 (113422082): wingless-type MMTV integration site family, member 3 [K00312]
- WNT3A (113422177): wingless-type MMTV integration site family, member 3 [K00312]
- WNT4 (113427580): wingless-type MMTV integration site family, member 4 [K00408]
- WNT5B (113409700): wingless-type MMTV integration site family, member 5 [K00444]
- WNT5A (113418531): wingless-type MMTV integration site family, member 5 [K00444]
- WNT6 (113410669): wingless-type MMTV integration site family, member 6 [K00445]
- WNT7A (113418033): wingless-type MMTV integration site family, member 7 [K00572]
- WNT7B (113419711): wingless-type MMTV integration site family, member 7 [K00572]
- WNT9B (113422075): wingless-type MMTV integration site family, member 9 [K01064]
- WNT9A (113422194): wingless-type MMTV integration site family, member 9 [K01064]
- WNT10A (113410819): wingless-type MMTV integration site family, member 10 [K01357]
- WNT10B (113418485): wingless-type MMTV integration site family, member 10 [K01357]
- 113417301: macrophage metalloelastase-like [K01397; EC 3.4.24.23]
- 113417307: macrophage metalloelastase-like [K01397; EC 3.4.24.23]
- WNT16 (113413054): wingless-type MMTV integration site family, member 16 [K01558]
- CER1 (113414728): cerberus 1 [K01645]
- WIF1 (113412277): WNT inhibitory factor 1 [K01691]
- APC (113415689): adenomatous polyposis coli protein isoform X1 [K02085]
- APC2 (113425599): adenomatous polyposis coli protein 2 [K02085]
- CTNNB1 (113419194): catenin beta 1 [K02105]
- 113428029: catenin beta 1 [K02105]
- AXIN1 (113422418): axin 1 [K02157]
- DKK2 (113412819): dickkopf 1/2/4 [K02165]
- DKK1 (113420267): dickkopf 1/2/4 [K02165]
- DKK4 (113423382): dickkopf 1/2/4 [K02165]
- SFRP2 (113417953): secreted frizzled-related protein 2 [K02176]
- SFRP4 (113416763): secreted frizzled-related protein 4 [K02185]
- SFRP5 (113417396): secreted frizzled-related protein 5 [K02222]
- FZD2 (113422591): frizzled 2 [K02235]
- FZD3 (113414544): frizzled 3 [K02329]
- DVL3 (113426094): segment polarity protein dishevelled [K02353]
- DVL2 (113427533): segment polarity protein dishevelled [K02353]
- FZD4 (113420546): frizzled 4 [K02354]
- FZD8 (113415020): frizzled 5/8 [K02375]
- FZD5 (113415674): frizzled 5/8 [K02375]
- FZD6 (113427546): frizzled 6 [K02376]
- FZD7 (113421069): frizzled 1/7 [K02432]
- FZD1 (113424629): frizzled 1/7 [K02432]
- TCF7 (113425241): transcription factor 7 [K02620]
- PRKCA (113419423): protein kinase C alpha type [K02677; EC 2.7.11.13]
- FZD9 (113414529): frizzled 9/10 [K02842]
- FZD10 (113430207): frizzled 9/10 [K02842]
- LRP5 (113412500): low density lipoprotein receptor-related protein 5/6 [K03068]
- LRP6 (113419722): low density lipoprotein receptor-related protein 5/6 [K03068]
- GSK3B (113417236): glycogen synthase kinase-3 beta [K03083; EC 2.7.11.26]
- SKP1 (113425249): S-phase kinase-associated protein 1 isoform X1 [K03094]
- 113428225: frequently rearranged in advanced T-cell lymphomas 2 [K03096]
- CSNK2A2 (113426616): casein kinase II subunit alpha' [K03097; EC 2.7.11.1]
- CSNK2B (113424596): casein kinase II subunit beta [K03115]
- WNT1 (113418484): wingless-type MMTV integration site family, member 1 [K03209]
- NKD1 (113417472): naked cuticle [K03213]
- CXXC4 (113412795): CXXC-type zinc finger protein 4 [K03344]
- SENP2 (113426211): sentrin-specific protease 2 [K03345; EC 3.4.22.68]
- CUL1 (113421521): cullin 1 [K03347]
- FBXW11 (113412746): F-box/WD repeat-containing protein 11 isoform X1 [K03362]
- BTRC (113413247): F-box/WD repeat-containing protein 1A isoform X1 [K03362]
- RBX1 (113432693): E3 ubiquitin-protein ligase RBX1 [K03868; EC 2.3.2.32]
- LGR4 (113410277): leucine-rich repeat-containing G protein-coupled receptor 4 [K04309]
- PRKACA (113418177): cAMP-dependent protein kinase catalytic subunit alpha-like isoform X1 [K04345; EC 2.7.11.11]
- PRKACB (113419166): cAMP-dependent protein kinase catalytic subunit beta isoform X1 [K04345; EC 2.7.11.11]
- PPP3CA (113415342): serine/threonine-protein phosphatase 2B catalytic subunit alpha isoform isoform X1 [K04348; EC 3.1.3.16]
- PPP3CC (113420963): serine/threonine-protein phosphatase 2B catalytic subunit gamma isoform isoform X1 [K04348; EC 3.1.3.16]
- MYC (113419634): myc proto-oncogene protein [K04377]
- AXIN2 (113419426): axin-2 [K04385]
- RAC1 (113425273): ras-related C3 botulinum toxin substrate 1 [K04392]
- 113432389: Ras-related C3 botulinum toxin substrate 1 [K04392]
- MAP3K7 (113411493): mitogen-activated protein kinase kinase kinase 7 isoform X1 [K04427; EC 2.7.11.25]
- MAPK10 (113422608): mitogen-activated protein kinase 10 isoform X1 [K04440; EC 2.7.11.24]
- MAPK9 (113424757): mitogen-activated protein kinase 9 isoform X1 [K04440; EC 2.7.11.24]
- MAPK8 (113426188): mitogen-activated protein kinase 8 isoform X1 [K04440; EC 2.7.11.24]
- NFATC1 (113413574): nuclear factor of activated T-cells, cytoplasmic 1 isoform X1 [K04446]
- JUN (113411064): transcription factor AP-1 [K04448]
- TP53 (113427879): cellular tumor antigen p53-like [K04451]
- 113421730: serine/threonine-protein kinase NLK2-like [K04468; EC 2.7.11.24]
- NLK (113422014): serine/threonine-protein kinase NLK isoform X1 [K04468; EC 2.7.11.24]
- TCF7L1 (113414485): transcription factor 7-like 1 [K04490]
- TCF7L2 (113413891): transcription factor 7-like 2 isoform X1 [K04491]
- LEF1 (113412826): lymphoid enhancer-binding factor 1 isoform X1 [K04492]
- CTNNBIP1 (113424645): beta-catenin-interacting protein 1 (inhibitor of beta-catenin and Tcf-4) [K04493]
- CHD8 (113422792): chromodomain-helicase-DNA-binding protein 8 isoform X1 [K04494; EC 5.6.2.-]
- 113427052: chromodomain-helicase-DNA-binding protein 8-like [K04494; EC 5.6.2.-]
- SOX17 (113413853): transcription factor SOX-17 [K04495]
- CTBP2 (113412974): C-terminal-binding protein 2 isoform X1 [K04496; EC 1.1.1.428]
- 113415788: C-terminal-binding protein 2-like [K04496; EC 1.1.1.428]
- CTBP1 (113426346): C-terminal-binding protein 1 [K04496; EC 1.1.1.428]
- TLE1 (113416814): transducin-like enhancer protein 1 isoform X1 [K04497]
- 113416838: transducin-like enhancer protein 4 isoform X1 [K04497]
- TLE3 (113423329): transducin-like enhancer protein 3 isoform X1 [K04497]
- 113429586: transducin-like enhancer protein 1 [K04497]
- CREBBP (113422398): CREB-binding protein isoform X1 [K04498; EC 2.3.1.48]
- EP300 (113432691): histone acetyltransferase p300 isoform X1 [K04498; EC 2.3.1.48]
- RUVBL1 (113418903): ruvB-like 1 [K04499; EC 5.6.2.4]
- SMAD4 (113411346): mothers against decapentaplegic homolog 4 [K04501]
- FOSL1 (113425430): fos-related antigen 1 [K04502]
- CCND1 (113410261): G1/S-specific cyclin-D1 [K04503]
- PSEN1 (113414278): presenilin-1 isoform X1 [K04505; EC 3.4.23.-]
- SIAH1 (113417529): E3 ubiquitin-protein ligase SIAH1 [K04506; EC 2.3.2.27]
- CACYBP (113413138): calcyclin binding protein [K04507]
- TBL1XR1 (113411501): F-box-like/WD repeat-containing protein TBL1XR1 [K04508]
- TBL1X (113411693): F-box-like/WD repeat-containing protein TBL1X [K04508]
- VANGL2 (113427307): vang-like [K04510]
- PRICKLE1 (113413007): prickle [K04511]
- APEX2 (113417753): prickle [K04511]
- PRICKLE2 (113419855): prickle [K04511]
- DAAM1 (113413707): disheveled-associated activator of morphogenesis 1 [K04512]
- DAAM2 (113421162): disheveled-associated activator of morphogenesis 2 isoform X1 [K04512]
- RHOA (113415769): transforming protein RhoA [K04513]
- 113422967: transforming protein RhoA-like [K04513]
- CAMK2D (113412852): calcium/calmodulin-dependent protein kinase type II subunit delta isoform X1 [K04515; EC 2.7.11.17]
- CAMK2B (113414474): calcium/calmodulin-dependent protein kinase type II subunit beta isoform X1 [K04515; EC 2.7.11.17]
- CAMK2G (113416398): calcium/calmodulin-dependent protein kinase type II subunit gamma isoform X1 [K04515; EC 2.7.11.17]
- CAMK2A (113424504): calcium/calmodulin-dependent protein kinase type II subunit alpha [K04515; EC 2.7.11.17]
- CELSR1 (113418653): cadherin EGF LAG seven-pass G-type receptor 1 isoform X1 [K04600]
- CELSR2 (113418848): cadherin EGF LAG seven-pass G-type receptor 2-like [K04601]
- 113419007: cadherin EGF LAG seven-pass G-type receptor 2-like [K04601]
- CELSR3 (113417860): cadherin EGF LAG seven-pass G-type receptor 3 [K04602]
- ROR1 (113411080): inactive tyrosine-protein kinase transmembrane receptor ROR1 [K05122; EC 2.7.10.1]
- ROR2 (113416244): tyrosine-protein kinase transmembrane receptor ROR2 isoform X1 [K05123; EC 2.7.10.1]
- RYK (113429034): tyrosine-protein kinase RYK isoform X1 [K05128; EC 2.7.10.1]
- PLCB2 (113409982): 1-phosphatidylinositol 4,5-bisphosphate phosphodiesterase beta-2 [K05858; EC 3.1.4.11]
- PLCB4 (113412729): 1-phosphatidylinositol 4,5-bisphosphate phosphodiesterase beta-4 isoform X1 [K05858; EC 3.1.4.11]
- PLCB1 (113412730): 1-phosphatidylinositol 4,5-bisphosphate phosphodiesterase beta-1 isoform X1 [K05858; EC 3.1.4.11]
- PPP3R1 (113412701): calcineurin subunit B type 1 [K06268]
- RAC2 (113432756): ras-related C3 botulinum toxin substrate 2 [K07860]
- RAC3 (113412010): ras-related C3 botulinum toxin substrate 3 [K07861]
- GPC4 (113425078): glypican 4 [K08110]
- LGR6 (113420794): leucine-rich repeat-containing G protein-coupled receptor 6 [K08399]
- CSNK1A1 (113426049): casein kinase I isoform X1 [K08957; EC 2.7.11.1]
- CSNK1E (113432730): casein kinase I [K08960; EC 2.7.11.1]
- CCND3 (113418146): G1/S-specific cyclin-D3 [K10152]
- 113415001: BMP and activin membrane-bound inhibitor [K10162]
- SIRT1 (113415404): NAD-dependent protein deacetylase sirtuin-1 isoform X1 [K11411; EC 2.3.1.286]
- RNF43 (113414676): E3 ubiquitin-protein ligase RNF43 [K15694; EC 2.3.2.27]
- ZNRF3 (113423943): E3 ubiquitin-protein ligase ZNRF3 [K16273; EC 2.3.2.27]
- SOST (113413437): sclerostin [K16834]
- NFATC2 (113410409): nuclear factor of activated T-cells, cytoplasmic 2 isoform X1 [K17332]
- NFATC3 (113414896): nuclear factor of activated T-cells, cytoplasmic 3 [K17333]
- NFATC4 (113425500): nuclear factor of activated T-cells, cytoplasmic 4 [K17334]
- ROCK2 (113416441): rho-associated protein kinase 2 [K17388; EC 2.7.11.39]
- SERPINF1 (113429302): pigment epithelium-derived factor [K19614]
- INVS (113419098): inversin [K19626]
- PRKCB (113423120): protein kinase C beta type [K19662; EC 2.7.11.13]
- PRKCG (113418514): protein kinase C gamma type [K19663; EC 2.7.11.13]
- NOTUM (113411906): palmitoleoyl-protein carboxylesterase NOTUM [K19882; EC 3.1.1.98]
- ANKRD6 (113411487): ankyrin repeat domain-containing protein 6 [K21435]
- CCN4 (113419244): CCN family member 4 [K22471]
- RSPO2 (113426576): R-spondin 2 [K23097]
- RSPO3 (113411116): R-spondin 3 [K23098]
- RSPO4 (113429693): R-spondin 4 [K23099]
- CBY1 (113432726): protein chibby 1 [K23402]
- CTNND2 (113415863): catenin delta-2 [K23491]
- SMAD3 (113415620): mothers against decapentaplegic homolog 3 [K23605]
- FRZB (113412426): secreted frizzled-related protein 3 [K25481]
- CCDC88C (113419666): protein Daple [K25811]
- APCDD1L (113410383): protein APCDD1 [K25812]
- APCDD1 (113414839): protein APCDD1 [K25812]
- CCAR2 (113422848): cell cycle and apoptosis regulator protein 2 [K25816]
- LZTS2 (113412602): leucine zipper putative tumor suppressor 2 [K26471]
- MCC (113415754): colorectal mutant cancer protein [K26734]
